Histidine metabolism in Enterococcus pseudoavium NBRC 100491
Subsystem of EMBL GEMs Enterococcus pseudoavium NBRC 100491, a genome-scale metabolic model of Enterococcus pseudoavium NBRC 100491. It holds 10 reactions and 10 genes.
The model file names no subsystems; reactions are grouped by the subsystem or pathway that their identifiers have in BiGG, VMH, KEGG or MetaCyc, so a group may be only a fragment of its pathway.

1. Phosphoribosylpyrophosphate synthetase (PRPPS), EC 2.7.6.1
   ATP + Alpha-D-Ribose 5-phosphate ⇌ AMP + H+ + 5-Phospho-alpha-D-ribose 1-diphosphate  (cytosol)
   Genes: WP_067621820.1 or WP_067627879.1

2. ATP phosphoribosyltransferase (ATPPRT), EC 2.4.2.17
   ATP + 5-Phospho-alpha-D-ribose 1-diphosphate → Diphosphate + 1-(5-Phosphoribosyl)-ATP  (cytosol)
   Genes: WP_067622762.1

3. Phosphoribosyl-ATP pyrophosphatase (PRATPP), EC 3.6.1.31
   H2O + 1-(5-Phosphoribosyl)-ATP → H+ + Diphosphate + 1-(5-Phosphoribosyl)-AMP  (cytosol)
   Genes: WP_067622740.1

4. Phosphoribosyl-AMP cyclohydrolase (PRAMPC), EC 3.5.4.19
   H2O + 1-(5-Phosphoribosyl)-AMP → 1-(5-Phosphoribosyl)-5-[(5-phosphoribosylamino)methylideneamino]imidazole-4-carboxamide  (cytosol)
   Genes: WP_067622740.1

5. 1-(5-phosphoribosyl)-5-[(5-phosphoribosylamino)methylideneamino)imidazole-4-carboxamide isomerase (PRMICI), EC 5.3.1.16
   1-(5-Phosphoribosyl)-5-[(5-phosphoribosylamino)methylideneamino]imidazole-4-carboxamide ⇌ 5-[(5-phospho-1-deoxyribulos-1-ylamino)methylideneamino]-1-(5-phosphoribosyl)imidazole-4-carboxamide  (cytosol)
   Genes: WP_067622746.1

6. Imidazole-glycerol-3-phosphate synthase (IG3PS), EC 4.1.3.-
   L-Glutamine + 5-[(5-phospho-1-deoxyribulos-1-ylamino)methylideneamino]-1-(5-phosphoribosyl)imidazole-4-carboxamide → 5-Amino-1-(5-Phospho-D-ribosyl)imidazole-4-carboxamide + D-erythro-1-(Imidazol-4-yl)glycerol 3-phosphate + L-Glutamate + H+  (cytosol)
   Genes: WP_067622743.1 and WP_067622749.1

7. Imidazoleglycerol-phosphate dehydratase (IGPDH), EC 4.2.1.19
   D-erythro-1-(Imidazol-4-yl)glycerol 3-phosphate → H2O + 3-(Imidazol-4-yl)-2-oxopropyl phosphate  (cytosol)
   Genes: WP_067622752.1

8. Histidinol-phosphate transaminase (HSTPT), EC 2.6.1.9
   L-Glutamate + 3-(Imidazol-4-yl)-2-oxopropyl phosphate → 2-Oxoglutarate + L-Histidinol phosphate  (cytosol)
   Genes: WP_067622755.1

9. Histidinol-phosphatase (HISTP), EC 3.1.3.15
   H2O + L-Histidinol phosphate → L-Histidinol + Phosphate  (cytosol)

10. Histidinol dehydrogenase (HISTD), EC 1.1.1.23
   H2O + L-Histidinol + 2 NAD+ → 3 H+ + L-Histidine + 2 NADH  (cytosol)
   Genes: WP_067622759.1

Genes: WP_067622762.1, WP_067622759.1, WP_067622755.1, WP_067622743.1, WP_067622749.1, WP_067622752.1, WP_067622740.1, WP_067622746.1, WP_067621820.1, WP_067627879.1